Pathway: Galactose metabolism - Meiothermus ruber DSM 1279
KEGG pathway mre00052
Organism: Meiothermus ruber DSM 1279 (Prokaryotes > Bacteria > Deinococcota > Meiothermus)
Derived from the reference map by orthology, which does not show that the pathway is active here.
Class: Metabolism > Carbohydrate metabolism

Galactose degradation, Leloir pathway, galactose => alpha-D-glucose-1P (module M00632, complete in this genome)
1) D-Galactose <=> alpha-D-Galactose (R10619, EC 5.1.3.3). Catalysed by aldose 1-epimerase: K649_14635.
2) alpha-D-Galactose => alpha-D-Galactose 1-phosphate. ATP + alpha-D-Galactose <=> ADP + alpha-D-Galactose 1-phosphate (R01092, EC 2.7.1.6). Catalysed by galactokinase: K649_08450.
3) alpha-D-Galactose 1-phosphate + UDP-glucose <=> UDP-alpha-D-galactose + D-Glucose 1-phosphate. UDP-glucose + alpha-D-Galactose 1-phosphate <=> D-Glucose 1-phosphate + UDP-alpha-D-galactose (R00955, EC 2.7.7.12). Catalysed by UDPglucose--hexose-1-phosphate uridylyltransferase: K649_08460.
4) UDP-alpha-D-galactose <=> UDP-glucose. UDP-glucose <=> UDP-alpha-D-galactose (R00291, EC 5.1.3.2). Catalysed by UDP-glucose 4-epimerase: K649_11830.

Further reactions
* UDP-alpha-D-galactose <=> UDP-alpha-D-galactofuranose (R00505, EC 5.4.99.9). Catalysed by UDP-galactopyranose mutase: K649_12425.
* D-Tagatose 6-phosphate <=> D-Tagatose 1,6-bisphosphate. D-Tagatose 6-phosphate + ATP <=> D-Tagatose 1,6-bisphosphate + ADP (R03236, EC 2.7.1.11). Catalysed by 6-phosphofructokinase 1: K649_02725, K649_06035.
* D-Tagatose 1,6-bisphosphate <=> Glycerone phosphate + D-Glyceraldehyde 3-phosphate (R01069, EC 4.1.2.40). Catalysed by tagatose 1,6-diphosphate aldolase: K649_10260, K649_03430.
* D-Tagatose 6-phosphate <=> D-Tagatose 1,6-bisphosphate. CTP + D-Tagatose 6-phosphate <=> CDP + D-Tagatose 1,6-bisphosphate (R03237, EC 2.7.1.11). Catalysed by 6-phosphofructokinase 1: K649_02725, K649_06035.
* D-Tagatose 6-phosphate <=> D-Tagatose 1,6-bisphosphate. UTP + D-Tagatose 6-phosphate <=> UDP + D-Tagatose 1,6-bisphosphate (R03238, EC 2.7.1.11). Catalysed by 6-phosphofructokinase 1: K649_02725, K649_06035.
* D-Tagatose 6-phosphate <=> D-Tagatose 1,6-bisphosphate. ITP + D-Tagatose 6-phosphate <=> IDP + D-Tagatose 1,6-bisphosphate (R03239, EC 2.7.1.11). Catalysed by 6-phosphofructokinase 1: K649_02725, K649_06035.
* alpha-D-Glucose <=> alpha-D-Glucose 6-phosphate. ATP + alpha-D-Glucose <=> ADP + alpha-D-Glucose 6-phosphate (R01786, EC 2.7.1.2). Catalysed by glucokinase: K649_02090.
* Galactan => D-Galactose. Galactan + H2O <=> D-Galactose + Galactan (R01105, EC 3.2.1.23). Catalysed by beta-galactosidase: K649_08470.
* alpha-D-Galactosyl-(1->3)-1D-myo-inositol <=> D-Galactose + myo-Inositol. alpha-D-Galactosyl-(1->3)-1D-myo-inositol + H2O <=> myo-Inositol + D-Galactose (R01194, EC 3.2.1.22). Catalysed by alpha-galactosidase: K649_08465.
* Raffinose => Sucrose. Raffinose + H2O <=> D-Galactose + Sucrose (R01103, EC 3.2.1.22). Catalysed by alpha-galactosidase: K649_08465.
* Sucrose => D-Glucose + D-Fructose. Sucrose + H2O <=> D-Fructose + D-Glucose (R00801, EC 3.2.1.20). Catalysed by alpha-glucosidase: K649_01155, K649_12100, K649_05215.
* Melibiose => D-Galactose + D-Glucose. Melibiose + H2O <=> D-Galactose + D-Glucose (R01101, EC 3.2.1.22). Catalysed by alpha-galactosidase: K649_08465.
* Stachyose => D-Galactose + Raffinose. Stachyose + H2O <=> Raffinose + D-Galactose (R03634, EC 3.2.1.22). Catalysed by alpha-galactosidase: K649_08465.
* D-Gal alpha 1->6D-Gal alpha 1->6D-Glucose => Melibiose + D-Galactose. D-Gal alpha 1->6D-Gal alpha 1->6D-Glucose + H2O <=> D-Galactose + Melibiose (R05549, EC 3.2.1.22). Catalysed by alpha-galactosidase: K649_08465.
* D-Glucose 1-phosphate <=> alpha-D-Glucose 6-phosphate (R00959, EC 5.4.2.2). Catalysed by phosphoglucomutase: K649_12280.
* 3-beta-D-Galactosyl-sn-glycerol <=> Glycerol + D-Galactose. 3-beta-D-Galactosyl-sn-glycerol + H2O <=> D-Galactose + Glycerol (R01104, EC 3.2.1.22). Catalysed by alpha-galactosidase: K649_08465.
* Epimelibiose <=> D-Mannose + D-Galactose. Epimelibiose + H2O <=> D-Mannose + D-Galactose (R01329, EC 3.2.1.22). Catalysed by alpha-galactosidase: K649_08465.
* Melibiitol <=> D-Sorbitol + D-Galactose. Melibiitol + H2O <=> D-Sorbitol + D-Galactose (R02926, EC 3.2.1.22). Catalysed by alpha-galactosidase: K649_08465.

Modules complete in this genome
* Galactose degradation, Leloir pathway, galactose => alpha-D-glucose-1P (M00632)
* UDP-Gal biosynthesis, Gal => UDP-Gal (M00554)
* UDP-Galf biosynthesis, UDP-Glc => UDP-Galf (M01004)
